Organism: Jatropha curcas. Proteins placed by automatic annotation (unreviewed entries).

Sub-pathway: L-homoserine from L-aspartate
Step 1 of 3: aspartate kinase (EC 2.7.2.4). Genes: JCGZ_25408 (A0A067JLN5), JCGZ_26867 (A0A067LCM7)
  L-aspartate + ATP = 4-phospho-L-aspartate + ADP [RHEA:23776]
Step 1 of 3: aspartate kinase (EC 2.7.2.4); homoserine dehydrogenase (EC 1.1.1.3). Genes: JCGZ_17215 (A0A067LED5)
  L-aspartate + ATP = 4-phospho-L-aspartate + ADP [RHEA:23776]
  L-homoserine + NADP(+) = L-aspartate 4-semialdehyde + NADPH + H(+) [RHEA:15761]
Step 2 of 3: aspartate-semialdehyde dehydrogenase (EC 1.2.1.11). Genes: JCGZ_04769 (A0A067KPI8)
  L-aspartate 4-semialdehyde + phosphate + NADP(+) = 4-phospho-L-aspartate + NADPH + H(+) [RHEA:24284]
Step 3 of 3: homoserine dehydrogenase (EC 1.1.1.3). Genes: JCGZ_23847 (A0A067LEG8)
  L-homoserine + NADP(+) = L-aspartate 4-semialdehyde + NADPH + H(+) [RHEA:15761]

Sub-pathway: L-methionine from L-homocysteine (MetE route)
Step 1 of 1: 5-methyltetrahydropteroyltriglutamate--homocysteine S-methyltransferase (EC 2.1.1.14). Genes: JCGZ_02689 (A0A067L6G5), JCGZ_23861 (A0A067LFN5)
  5-methyltetrahydropteroyltri-L-glutamate + L-homocysteine = tetrahydropteroyltri-L-glutamate + L-methionine [RHEA:21196]

Pathway: L-methionine biosynthesis via de novo pathway (amino-acid biosynthesis) in Jatropha curcas.
